Nitric oxide stimulates guanylate cyclase

Organism: Xenopus tropicalis
Source: Reactome R-XTR-392154

Inferred computationally, by protein orthology, from the curated human pathway; names of forms and residue numbers follow that pathway's proteins.

Part of: Platelet homeostasis
Sub-pathways:
- cGMP effects

Evidence (PubMed): 12881475, 18327704, 16319917

Members (sub-pathways included) (8): irag1, itpr1, pde10a, pde1a, pde1b, pde5a, pde9al, prkg2